Glycolate biosynthesis in Klebsiella pneumoniae IS43

Class: Organic acid metabolism. Proteins placed by automatic annotation (unreviewed entries).

Sub-pathway: glycolate from 2-phosphoglycolate
Step 1 of 1: phosphoglycolate phosphatase (EC 3.1.3.18). Genes: W1DLU6
  2-phosphoglycolate + H2O = glycolate + phosphate [RHEA:14369]
